L-valine biosynthesis in Nonomuraea longispora

Class: Amino-acid biosynthesis. Proteins placed by automatic annotation (unreviewed entries).

Sub-pathway: L-valine from pyruvate
Step 1 of 4: acetolactate synthase (EC 2.2.1.6). Genes: E1267_19415 (A0A4R4NB70), ilvN (E1267_19410, A0A4R4NDE2)
  2 pyruvate + H(+) = (2S)-2-acetolactate + CO2 [RHEA:25249]
Step 2 of 4: ketol-acid reductoisomerase (NADP(+)) (EC 1.1.1.86); ketol-acid reductoisomerase [NAD(P)(+)] (EC 1.1.1.383). Genes: ilvC (E1267_19405, A0A4R4NB80)
  (2R)-2,3-dihydroxy-3-methylbutanoate + NADP(+) = (2S)-2-acetolactate + NADPH + H(+) [RHEA:22068]
  (2R,3R)-2,3-dihydroxy-3-methylpentanoate + NADP(+) = (S)-2-ethyl-2-hydroxy-3-oxobutanoate + NADPH + H(+) [RHEA:13493]
Step 3 of 4: dihydroxy-acid dehydratase (EC 4.2.1.9). Genes: ilvD (E1267_14745, A0A4R4NHW8)
  (2R)-2,3-dihydroxy-3-methylbutanoate = 3-methyl-2-oxobutanoate + H2O [RHEA:24809]
  (2R,3R)-2,3-dihydroxy-3-methylpentanoate = (S)-3-methyl-2-oxopentanoate + H2O [RHEA:27694]
Step 3 of 4: dihydroxy-acid dehydratase (EC 4.2.1.9). Genes: ilvD (E1267_05940, A0A4R4NLA5)
  (2R,3R)-2,3-dihydroxy-3-methylpentanoate = (S)-3-methyl-2-oxopentanoate + H2O [RHEA:27694]
  (2R)-2,3-dihydroxy-3-methylbutanoate = 3-methyl-2-oxobutanoate + H2O [RHEA:24809]
Step 4 of 4: branched-chain-amino-acid transaminase (EC 2.6.1.42). Genes: E1267_21995 (A0A4R4NBF4)
  L-valine + 2-oxoglutarate = 3-methyl-2-oxobutanoate + L-glutamate [RHEA:24813]
  L-isoleucine + 2-oxoglutarate = (S)-3-methyl-2-oxopentanoate + L-glutamate [RHEA:24801]
  L-leucine + 2-oxoglutarate = 4-methyl-2-oxopentanoate + L-glutamate [RHEA:18321]
